Organism: Diacronema lutheri. Proteins placed by automatic annotation (unreviewed entries).

Member: 2-(3-amino-3-carboxypropyl)histidine synthase (EC 2.5.1.108). Genes: KFE25_009337 (A0A8J6CH92)
  L-histidyl-[translation elongation factor 2] + S-adenosyl-L-methionine = 2-[(3S)-amino-3-carboxypropyl]-L-histidyl-[translation elongation factor 2] + S-methyl-5'-thioadenosine + H(+) [RHEA:36783]
Member: diphthine methyl ester synthase (EC 2.1.1.314). Genes: KFE25_008881 (A0A8J5XYV5)
  2-[(3S)-amino-3-carboxypropyl]-L-histidyl-[translation elongation factor 2] + 4 S-adenosyl-L-methionine = diphthine methyl ester-[translation elongation factor 2] + 4 S-adenosyl-L-homocysteine + 3 H(+) [RHEA:42652]
Other members. Genes: KFE25_000351 (A0A8J5XX35)

Pathway: peptidyl-diphthamide biosynthesis (protein modification) in Diacronema lutheri.
